MapMan bin: Protein biosynthesis > mRNA quality control > NGD No-Go Decay > DOM34-HBS1 aberrant mRNA detection complex > component DOM34/LML1
Species: Vanilla planifolia
Database: MapMan bin assignment (PLAZA 5.0)
Identifier: 17.3.3.1.1
Parent bin: Protein biosynthesis > mRNA quality control > NGD No-Go Decay > DOM34-HBS1 aberrant mRNA detection complex

Genes assigned to this bin (1):
- HPP92_011793
